# Carbohydrate metabolism > nucleotide sugar biosynthesis > UDP-D-glucuronic acid biosynthesis > UDP-D-glucose 6-dehydrogenase

Organism: Solanum tuberosum
Source: MapMan bin assignment (PLAZA 5.0)

Genes assigned to this bin (5):
- LOC102579334 (UDP-glucose 6-dehydrogenase 1-like)
- LOC102590919 (UDP-glucose 6-dehydrogenase 2)
- LOC102598804 (UDP-glucose 6-dehydrogenase 1-like)
- LOC102604264 (UDP-glucose 6-dehydrogenase 3)
- PGSC0003DMG400026856

Identifier: 3.13.3.1
Parent bin: Carbohydrate metabolism > nucleotide sugar biosynthesis > UDP-D-glucuronic acid biosynthesis
